GMP biosynthesis via salvage pathway in Ligilactobacillus salivarius UCC118

Class: Purine metabolism. Proteins placed by automatic annotation (unreviewed entries).

Sub-pathway: GMP from guanine
Step 1 of 1: hypoxanthine phosphoribosyltransferase (EC 2.4.2.8). Genes: hpt (LSL_1354, Q1WSH0)
  GMP + diphosphate = guanine + 5-phospho-alpha-D-ribose 1-diphosphate [RHEA:25424]
  IMP + diphosphate = hypoxanthine + 5-phospho-alpha-D-ribose 1-diphosphate [RHEA:17973]
